Organism: Helianthus annuus
Source: MapMan bin assignment (PLAZA 5.0)

Genes assigned to this bin (2):
- HanXRQChr12g0383281
- HanXRQChr16g0521041

MapMan bin: Cellular respiration > oxidative phosphorylation > ATP synthase complex > peripheral MF1 subcomplex > subunit delta_
Identifier: 2.4.6.2.5
Parent bin: Cellular respiration > oxidative phosphorylation > ATP synthase complex > peripheral MF1 subcomplex
